Steroid biosynthesis in Jacana jacana

Class: Lipid metabolism. Proteins placed by automatic annotation (unreviewed entries).

Other members. Genes: Cyp17a1 (JACJAC_R11523, A0A7L2YRP4)
